UDP-alpha-D-glucuronate biosynthesis in Sulfidibacter corallicola

Class: Nucleotide-sugar biosynthesis. Proteins placed by automatic annotation (unreviewed entries).

Sub-pathway: UDP-alpha-D-glucuronate from UDP-alpha-D-glucose
Step 1 of 1: UDP-glucose 6-dehydrogenase (EC 1.1.1.22). Genes: J3U87_13570 (A0A8A4TWC5), J3U87_15520 (A0A8A4TWY5)
  UDP-alpha-D-glucose + 2 NAD(+) + H2O = UDP-alpha-D-glucuronate + 2 NADH + 3 H(+) [RHEA:23596]
